# Selenocompound metabolism - Deinococcus actinosclerus
KEGG pathway dab00450
Organism: Deinococcus actinosclerus (Prokaryotes > Bacteria > Deinococcota > Deinococcus)
Derived from the reference map by orthology, which does not show that the pathway is active here.
Class: Metabolism > Metabolism of other amino acids

[Reactions]
* Selenate => Adenylyl selenate. ATP + Selenate <=> Diphosphate + Adenylyl selenate (R04929, EC 2.7.7.4). Catalysed by sulfate adenylyltransferase: sat (AUC44_06560).
* L-Selenocystathionine => Selenohomocysteine. L-Selenocystathionine + H2O <=> Selenohomocysteine + Ammonia + Pyruvate (R04941, EC 4.4.1.13). Catalysed by cysteine-S-conjugate beta-lyase: AUC44_10775.
* Selenohomocysteine => L-Selenomethionine. Selenohomocysteine + 5-Methyltetrahydropteroyltri-L-glutamate <=> L-Selenomethionine + Tetrahydropteroyltri-L-glutamate (R09365, EC 2.1.1.13). Catalysed by 5-methyltetrahydrofolate--homocysteine methyltransferase: metH (AUC44_08420).
* L-Selenomethionine => Selenomethionyl-tRNA(Met). ATP + L-Selenomethionine + tRNA(Met) <=> AMP + Diphosphate + Selenomethionyl-tRNA(Met) (R04773, EC 6.1.1.10). Catalysed by methionyl-tRNA synthetase: AUC44_05010.
* Selenite => Hydrogen selenide. Hydrogen selenide + 3 NADP+ + 3 H2O <=> Selenite + 3 NADPH + 5 H+ (R03596, EC 1.8.1.9). Catalysed by thioredoxin reductase (NADPH): AUC44_11315, AUC44_12375.
* Methylselenic acid => Methaneselenol. 2 NADPH + 2 H+ + Methylselenic acid <=> 2 NADP+ + 2 H2O + Methaneselenol (R09372, EC 1.8.1.9). Catalysed by thioredoxin reductase (NADPH): AUC44_11315, AUC44_12375.
